Pathway: Tryptophan metabolism - Campylobacter vicugnae
KEGG pathway camz00380
Organism: Campylobacter vicugnae (Prokaryotes > Bacteria > Campylobacterota > Campylobacter)
Genes are placed on KEGG's reference pathway by orthology. The organism may not use every step.
Class: Metabolism > Amino acid metabolism

Reactions
  3-Hydroxyanthranilate => Cinnavalininate. 2 3-Hydroxyanthranilate + 4 Oxygen <=> Cinnavalininate + 2 Superoxide + 2 Hydrogen peroxide + 2 H+ (R02670, EC 1.11.1.6). Catalysed by catalase: katA (CVIC12175_0757).
  3-Indoleacetonitrile => Indole-3-acetate. 3-Indoleacetonitrile + 2 H2O <=> Indole-3-acetate + Ammonia (R03093, EC 3.5.5.1). Catalysed by nitrilase: CVIC12175_1033.
